Carbohydrate metabolism > nucleotide sugar biosynthesis > UDP-D-galacturonic acid biosynthesis
Oryza sativa Kitaake, MapMan bin assignment (PLAZA 5.0)

Identifier: 3.13.4
Parent bin: Carbohydrate metabolism > nucleotide sugar biosynthesis
Child terms with annotated genes: Carbohydrate metabolism > nucleotide sugar biosynthesis > UDP-D-galacturonic acid biosynthesis > UDP-D-glucuronic acid 4-epimerase (5); Carbohydrate metabolism > nucleotide sugar biosynthesis > UDP-D-galacturonic acid biosynthesis > salvage biosynthesis (1)

Carbohydrate metabolism > nucleotide sugar biosynthesis > UDP-D-galacturonic acid biosynthesis > UDP-D-glucuronic acid 4-epimerase (5):
OsKitaake02g363300, OsKitaake03g111800, OsKitaake06g061300, OsKitaake08g220200, OsKitaake09g155600

Carbohydrate metabolism > nucleotide sugar biosynthesis > UDP-D-galacturonic acid biosynthesis > salvage biosynthesis (1):
OsKitaake04g254800
